Organism: Oryza glumipatula. Proteins placed by automatic annotation (unreviewed entries).

Member: ribonucleoside-diphosphate reductase (EC 1.17.4.1). Genes: OGLUM02G37610 (A0A0D9YZU0), OGLUM06G04710 (A0A0E0A5M2)
  a 2'-deoxyribonucleoside 5'-diphosphate + [thioredoxin]-disulfide + H2O = a ribonucleoside 5'-diphosphate + [thioredoxin]-dithiol [RHEA:23252]

Pathway: DNA replication (genetic information processing) in Oryza glumipatula.
